Organism: Roseicyclus elongatus DSM 19469. Proteins placed by automatic annotation (unreviewed entries).

Sub-pathway: L-histidine from 5-phospho-alpha-D-ribose 1-diphosphate
Step 1 of 9: ATP phosphoribosyltransferase (EC 2.4.2.17). Genes: roselon_00361 (W8S235)
  1-(5-phospho-beta-D-ribosyl)-ATP + diphosphate = 5-phospho-alpha-D-ribose 1-diphosphate + ATP [RHEA:18473]
Step 2 of 9: phosphoribosyl-ATP diphosphatase (EC 3.6.1.31). Genes: hisE (roselon_02300, W8S6U7)
  1-(5-phospho-beta-D-ribosyl)-ATP + H2O = 1-(5-phospho-beta-D-ribosyl)-5'-AMP + diphosphate + H(+) [RHEA:22828]
Step 3 of 9: phosphoribosyl-AMP cyclohydrolase (EC 3.5.4.19); phosphoribosyl-ATP diphosphatase (EC 3.6.1.31). Genes: hisI (roselon_02646, W8S7R6)
  1-(5-phospho-beta-D-ribosyl)-5'-AMP + H2O = 1-(5-phospho-beta-D-ribosyl)-5-[(5-phospho-beta-D-ribosylamino)methylideneamino]imidazole-4-carboxamide [RHEA:20049]
  1-(5-phospho-beta-D-ribosyl)-ATP + H2O = 1-(5-phospho-beta-D-ribosyl)-5'-AMP + diphosphate + H(+) [RHEA:22828]
Step 5 of 9: imidazole glycerol-phosphate synthase (EC 4.3.2.10). Genes: hisF (roselon_02301, W8S358)
  5-[(5-phospho-1-deoxy-D-ribulos-1-ylimino)methylamino]-1-(5-phospho-beta-D-ribosyl)imidazole-4-carboxamide + L-glutamine = D-erythro-1-(imidazol-4-yl)glycerol 3-phosphate + 5-amino-1-(5-phospho-beta-D-ribosyl)imidazole-4-carboxamide + L-glutamate + H(+) [RHEA:24793]
Step 5 of 9: imidazole glycerol-phosphate synthase (EC 4.3.2.10); glutaminase (EC 3.5.1.2). Genes: hisH (roselon_02305, W8S6V1)
  5-[(5-phospho-1-deoxy-D-ribulos-1-ylimino)methylamino]-1-(5-phospho-beta-D-ribosyl)imidazole-4-carboxamide + L-glutamine = D-erythro-1-(imidazol-4-yl)glycerol 3-phosphate + 5-amino-1-(5-phospho-beta-D-ribosyl)imidazole-4-carboxamide + L-glutamate + H(+) [RHEA:24793]
  L-glutamine + H2O = L-glutamate + NH4(+) [RHEA:15889]
Step 6 of 9: imidazoleglycerol-phosphate dehydratase (EC 4.2.1.19). Genes: hisB (roselon_02306, W8S363)
  D-erythro-1-(imidazol-4-yl)glycerol 3-phosphate = 3-(imidazol-4-yl)-2-oxopropyl phosphate + H2O [RHEA:11040]
Step 7 of 9: histidinol-phosphate transaminase (EC 2.6.1.9). Genes: hisC (roselon_01936, W8RT23)
  L-histidinol phosphate + 2-oxoglutarate = 3-(imidazol-4-yl)-2-oxopropyl phosphate + L-glutamate [RHEA:23744]
Step 8 of 9: histidinol-phosphatase (EC 3.1.3.15). Genes: roselon_02074 (W8SPJ9)
  L-histidinol phosphate + H2O = L-histidinol + phosphate [RHEA:14465]
Step 9 of 9: histidinol dehydrogenase (EC 1.1.1.23). Genes: hisD (roselon_03541, W8STD5)
  L-histidinol + 2 NAD(+) + H2O = L-histidine + 2 NADH + 3 H(+) [RHEA:20641]

Pathway: L-histidine biosynthesis (amino-acid biosynthesis) in Roseicyclus elongatus DSM 19469.
